Arginine and proline metabolism - Solibacillus sp. R5-41
KEGG pathway sob00330
Organism: Solibacillus sp. R5-41 (Prokaryotes > Bacteria > Bacilli > Solibacillus)
Derived from the reference map by orthology, which does not show that the pathway is active here.
Class: Metabolism > Amino acid metabolism

Proline metabolism (module M00972, complete in this genome)
1. L-Ornithine <=> L-Glutamate 5-semialdehyde. L-Ornithine + 2-Oxoglutarate <=> L-Glutamate 5-semialdehyde + L-Glutamate (R00667, EC 2.6.1.13). Catalysed by ornithine--oxo-acid transaminase: CSE16_01385.
2. L-Glutamate 5-semialdehyde <=> (S)-1-Pyrroline-5-carboxylate. L-Glutamate 5-semialdehyde <=> (S)-1-Pyrroline-5-carboxylate + H2O (R03314). Non-enzymatic.
3. (S)-1-Pyrroline-5-carboxylate <=> L-Proline. L-Proline + NAD+ <=> (S)-1-Pyrroline-5-carboxylate + NADH + H+ (R01248, EC 1.5.1.2). Catalysed by pyrroline-5-carboxylate reductase: proC (CSE16_15240), proC (CSE16_08430). Alternatively: L-Proline + NADP+ <=> (S)-1-Pyrroline-5-carboxylate + NADPH + H+ (R01251, EC 1.5.1.2). Catalysed by pyrroline-5-carboxylate reductase: proC.
4. L-Proline => (S)-1-Pyrroline-5-carboxylate. L-Proline + Quinone <=> (S)-1-Pyrroline-5-carboxylate + Hydroquinone (R01253, EC 1.5.5.2). Catalysed by proline dehydrogenase: CSE16_19375, CSE16_19095.

Proline biosynthesis, glutamate => proline (module M00015, complete in this genome)
1. L-Glutamate => L-Glutamyl 5-phosphate. ATP + L-Glutamate <=> ADP + L-Glutamyl 5-phosphate (R00239, EC 2.7.2.11). Catalysed by glutamate 5-kinase: CSE16_06550.
2. L-Glutamyl 5-phosphate => L-Glutamate 5-semialdehyde. L-Glutamate 5-semialdehyde + Orthophosphate + NADP+ <=> L-Glutamyl 5-phosphate + NADPH + H+ (R03313, EC 1.2.1.41). Catalysed by glutamate-5-semialdehyde dehydrogenase: CSE16_06545.
3. L-Glutamate 5-semialdehyde <=> (S)-1-Pyrroline-5-carboxylate. L-Glutamate 5-semialdehyde <=> (S)-1-Pyrroline-5-carboxylate + H2O (R03314). Non-enzymatic.
4. (S)-1-Pyrroline-5-carboxylate <=> L-Proline. Reaction R01251 (proC), as in step 3 of module M00972.

GABA biosynthesis, eukaryotes, putrescine => GABA (module M00135, complete in this genome)
1. Putrescine => N-Acetylputrescine. Reaction R01156. No gene is listed for this step.
2. N-Acetylputrescine => N4-Acetylaminobutanal. N-Acetylputrescine + H2O + Oxygen <=> N4-Acetylaminobutanal + Ammonia + Hydrogen peroxide (R04025, EC 1.4.3.4). Catalysed by monoamine oxidase: CSE16_07135.
3. N4-Acetylaminobutanal => 4-Acetamidobutanoate. N4-Acetylaminobutanal + NAD+ + H2O <=> 4-Acetamidobutanoate + NADH + H+ (R05050, EC 1.2.1.3). Catalysed by aldehyde dehydrogenase (NAD+): CSE16_08085, CSE16_02000, CSE16_03395.
4. 4-Acetamidobutanoate => 4-Aminobutanoate. Reaction R01987. No gene is listed for this step.

Polyamine biosynthesis, arginine => agmatine => putrescine => spermidine (module M00133, partly present)
1. L-Arginine => Agmatine. L-Arginine <=> Agmatine + CO2 (R00566, EC 4.1.1.19). Catalysed by arginine decarboxylase: CSE16_03690.
2. Agmatine => Putrescine. Agmatine + H2O <=> Putrescine + Urea (R01157, EC 3.5.3.11). Catalysed by agmatinase: speB (CSE16_02225).
3. New starting compound: S-Adenosyl-L-methionine => S-Adenosylmethioninamine. Reaction R00178. No gene is listed for this step.
4. S-Adenosylmethioninamine + Putrescine => Spermidine. Reaction R01920. No gene is listed for this step.

Further reactions
- L-Glutamate 5-semialdehyde => L-Glutamate. L-Glutamate 5-semialdehyde + NADP+ + H2O <=> L-Glutamate + NADPH + H+ (R13148, EC 1.2.1.88). Catalysed by 1-pyrroline-5-carboxylate dehydrogenase: pruA (CSE16_19085).
- L-Arginine => L-Ornithine. L-Arginine + H2O <=> L-Ornithine + Urea (R00551, EC 3.5.3.1). Catalysed by arginase: rocF (CSE16_20290).
- N(omega)-Hydroxyarginine => Nitric oxide. 2 N(omega)-Hydroxyarginine + Reduced flavodoxin + 2 Oxygen <=> 2 L-Citrulline + 2 Nitric oxide + Oxidized flavodoxin + 2 H2O (R11713, EC 1.14.14.47). Catalysed by nitric-oxide synthase, bacterial: CSE16_01305.
- 4-Guanidinobutanamide => 4-Guanidinobutanoate. 4-Guanidinobutanamide + H2O <=> 4-Guanidinobutanoate + Ammonia (R03180, EC 3.5.1.4). Catalysed by amidase: CSE16_06665.
- L-Arginine => N(omega)-Hydroxyarginine. 2 L-Arginine + 2 Reduced flavodoxin + 2 Oxygen <=> 2 N(omega)-Hydroxyarginine + 2 Oxidized flavodoxin + 2 H2O (R11712, EC 1.14.14.47). Catalysed by nitric-oxide synthase, bacterial: CSE16_01305.
- Agmatine => N-Carbamoylputrescine. Agmatine + H2O <=> N-Carbamoylputrescine + Ammonia (R01416, EC 3.5.3.12). Catalysed by agmatine deiminase: CSE16_07690.
- 4-Aminobutyraldehyde => 4-Aminobutanoate. 4-Aminobutyraldehyde + NADP+ + H2O <=> 4-Aminobutanoate + NADPH + H+ (R01986, EC 1.2.1.3). Catalysed by aldehyde dehydrogenase (NAD+): CSE16_08085, CSE16_02000, CSE16_03395.
- 4-Aminobutyraldehyde => 4-Aminobutanoate. 4-Aminobutyraldehyde + NAD+ + H2O <=> 4-Aminobutanoate + NADH + H+ (R02549, EC 1.2.1.3). Catalysed by aldehyde dehydrogenase (NAD+): CSE16_08085, CSE16_02000, CSE16_03395.
- Putrescine => N-Acetylputrescine. Acetyl-CoA + Putrescine <=> CoA + N-Acetylputrescine (R01154, EC 2.3.1.57). Catalysed by diamine N-acetyltransferase: CSE16_13765, CSE16_02720, CSE16_12260, CSE16_06835, CSE16_12875.
- L-Glutamate 5-semialdehyde => L-Glutamate. L-Glutamate 5-semialdehyde + NAD+ + H2O <=> L-Glutamate + NADH + H+ (R00245, EC 1.2.1.88). Catalysed by 1-pyrroline-5-carboxylate dehydrogenase: pruA.
- (S)-1-Pyrroline-5-carboxylate => L-Glutamate. (S)-1-Pyrroline-5-carboxylate + NAD+ + 2 H2O <=> L-Glutamate + NADH + H+ (R00707, EC 1.2.1.88). Catalysed by 1-pyrroline-5-carboxylate dehydrogenase: pruA.
- L-Proline => Hydroxyproline. L-Proline + 2-Oxoglutarate + Oxygen <=> Hydroxyproline + Succinate + CO2 (R01252, EC 1.14.11.2). Catalysed by prolyl 4-hydroxylase: CSE16_17190.
- L-1-Pyrroline-3-hydroxy-5-carboxylate => Hydroxyproline. Hydroxyproline + NAD+ <=> L-1-Pyrroline-3-hydroxy-5-carboxylate + NADH + H+ (R03291, EC 1.5.1.2). Catalysed by pyrroline-5-carboxylate reductase: proC.
- L-1-Pyrroline-3-hydroxy-5-carboxylate => Hydroxyproline. Hydroxyproline + NADP+ <=> L-1-Pyrroline-3-hydroxy-5-carboxylate + NADPH + H+ (R03293, EC 1.5.1.2). Catalysed by pyrroline-5-carboxylate reductase: proC.
- L-4-Hydroxyglutamate semialdehyde => L-erythro-4-Hydroxyglutamate. L-erythro-4-Hydroxyglutamate + NADH + H+ <=> L-4-Hydroxyglutamate semialdehyde + NAD+ + H2O (R05051, EC 1.2.1.88). Catalysed by 1-pyrroline-5-carboxylate dehydrogenase: pruA.
- L-erythro-4-Hydroxyglutamate => (4R)-4-Hydroxy-2-oxoglutarate. L-erythro-4-Hydroxyglutamate + 2-Oxoglutarate <=> (4R)-4-Hydroxy-2-oxoglutarate + L-Glutamate (R05052, EC 2.6.1.1). Catalysed by aspartate aminotransferase: CSE16_06180.
- L-erythro-4-Hydroxyglutamate => (4R)-4-Hydroxy-2-oxoglutarate. D-Aspartate + (4R)-4-Hydroxy-2-oxoglutarate <=> Oxaloacetate + L-erythro-4-Hydroxyglutamate (R05053, EC 2.6.1.21). Catalysed by D-alanine transaminase: dat (CSE16_16260).
- L-1-Pyrroline-3-hydroxy-5-carboxylate => L-erythro-4-Hydroxyglutamate. L-1-Pyrroline-3-hydroxy-5-carboxylate + NAD+ + 2 H2O <=> L-erythro-4-Hydroxyglutamate + NADH + H+ (R04444, EC 1.2.1.88). Catalysed by 1-pyrroline-5-carboxylate dehydrogenase: pruA.
- L-1-Pyrroline-3-hydroxy-5-carboxylate => L-erythro-4-Hydroxyglutamate. L-1-Pyrroline-3-hydroxy-5-carboxylate + NADP+ + 2 H2O <=> L-erythro-4-Hydroxyglutamate + NADPH + H+ (R04445, EC 1.2.1.88). Catalysed by 1-pyrroline-5-carboxylate dehydrogenase: pruA.
- Peptide => L-Proline. Peptide + H2O <=> L-Proline + Peptide (R00135, EC 3.4.11.5). Catalysed by proline iminopeptidase: CSE16_08890, CSE16_20330.

Modules complete in this genome
- GABA biosynthesis, eukaryotes, putrescine => GABA (M00135)
- Proline biosynthesis, glutamate => proline (M00015)
- Proline degradation, proline => glutamate (M00970)
- Proline metabolism (M00972)
